Organism: Triticum turgidum
Source: MapMan bin assignment (PLAZA 5.0)

TRAPP-I complex (14):
TRITD5Av1G235840, TRITD3Bv1G067660, TRITD2Bv1G094060, TRITD4Av1G218460, TRITD5Bv1G241850, TRITD5Bv1G102760, TRITD2Av1G090510, TRITD2Av1G215600, TRITD6Bv1G131610, TRITD2Bv1G179830, TRITD5Av1G124400, TRITD5Bv1G235150, TRITD3Av1G061860, TRITD2Av1G041400

MapMan bin: Vesicle trafficking > ER export trafficking > vesicle tethering
Identifier: 22.1.3
Parent bin: Vesicle trafficking > ER export trafficking
Child terms with annotated genes: Vesicle trafficking > ER export trafficking > vesicle tethering > TRAPP-I tethering complex (14)
